Organism: Glycine max
Source: MapMan bin assignment (MapMan store resource 533)

Genes assigned to this bin (2):
- LOC100788180 (lycopene epsilon cyclase, chloroplastic)
- LOC100790686 (lycopene epsilon cyclase, chloroplastic)

MapMan bin: Secondary metabolism > terpenoids > carotenoid biosynthesis > carotenes > lycopene epsilon cyclase (LCY-e)
Identifier: 9.1.6.1.5
Parent bin: Secondary metabolism > terpenoids > carotenoid biosynthesis > carotenes
